L-arginine biosynthesis in Lacticaseibacillus saniviri JCM 17471 = DSM 24301

Class: Amino-acid biosynthesis. Proteins placed by automatic annotation (unreviewed entries).

Sub-pathway: carbamoyl phosphate from bicarbonate
Step 1 of 1: carbamoyl-phosphate synthase (glutamine-hydrolyzing) (EC 6.3.5.5). Genes: carA (IV56_GL001373, A0A0R2N0H3)
  hydrogencarbonate + L-glutamine + 2 ATP + H2O = carbamoyl phosphate + L-glutamate + 2 ADP + phosphate + 2 H(+) [RHEA:18633]
  L-glutamine + H2O = L-glutamate + NH4(+) [RHEA:15889]
Step 1 of 1: carbamoyl-phosphate synthase (glutamine-hydrolyzing) (EC 6.3.5.5); carbamoyl-phosphate synthase (ammonia) (EC 6.3.4.16). Genes: carB (IV56_GL001374, A0A0R2N3C9)
  hydrogencarbonate + L-glutamine + 2 ATP + H2O = carbamoyl phosphate + L-glutamate + 2 ADP + phosphate + 2 H(+) [RHEA:18633]
  hydrogencarbonate + NH4(+) + 2 ATP = carbamoyl phosphate + 2 ADP + phosphate + 2 H(+) [RHEA:18029]

Sub-pathway: L-arginine from L-ornithine and carbamoyl phosphate
Step 2 of 3: argininosuccinate synthase (EC 6.3.4.5). Genes: argG (IV56_GL002352, A0A0R2MPJ5)
  L-citrulline + L-aspartate + ATP = 2-(N(omega)-L-arginino)succinate + AMP + diphosphate + H(+) [RHEA:10932]
Step 3 of 3: argininosuccinate lyase (EC 4.3.2.1). Genes: argH (IV56_GL002353, A0A0R2MPK9)
  2-(N(omega)-L-arginino)succinate = fumarate + L-arginine [RHEA:24020]

Not placed at a step:
Other members. Genes: argR (IV56_GL000955, A0A0R2N101), argR (IV56_GL000856, A0A0R2N493)
